# Photosynthesis > photophosphorylation > photosystem II > assembly > assembly factor (HCF243)

Organism: Digitaria exilis
Source: MapMan bin assignment (PLAZA 5.0)

Genes assigned to this bin (4):
- Dexi3A01G0001950
- Dexi3B01G0001970
- Dexi8A01G0002000
- Dexi8B01G0001830

Identifier: 1.1.1.3.6
Parent bin: Photosynthesis > photophosphorylation > photosystem II > assembly
